Vitamin B6 metabolism in Fusicatenibacter saccharivorans ERR1022437
Subsystem of AGORA2 Fusicatenibacter saccharivorans ERR1022437, a genome-scale metabolic model of Fusicatenibacter saccharivorans ERR1022437, version 2.01. It holds 7 reactions and 6 genes.

1. Erythrose 4-phosphate dehydrogenase (E4PD), EC 1.2.1.72
   D-Erythrose 4-phosphate + Water + Nicotinamide adenine dinucleotide <=> 4-Phospho-D-erythronate + 2 proton + Nicotinamide adenine dinucleotide - reduced  (cytosol)
   Genes: ERR1022437.contigs.RAST.CDS.3045

2. Pyridoxine biosynthesis glutamine amidotransferase (PLPS), EC 2.4.2.-
   Glyceraldehyde 3-phosphate + L-glutamine + D-ribulose 5-phosphate(2-) => L-glutamate + 3 Water + proton + hydrogenphosphate + Pyridoxal 5-phosphate  (cytosol)
   Genes: ERR1022437.contigs.RAST.CDS.2443 or ERR1022437.contigs.RAST.CDS.2444

3. O-Phospho-4-hydroxy-L-threonine:2-oxoglutarate aminotransferase (OHPBAT), EC 2.6.1.52
   L-glutamate + 2-Oxo-3-hydroxy-4-phosphobutanoate <=> 2-Oxoglutarate + O-Phospho-4-hydroxy-L-threonine  (cytosol)
   Genes: ERR1022437.contigs.RAST.CDS.1555

4. 4-Hydroxy-L-threonine synthase (4HTHRS), EC 4.2.3.1
   Water + O-Phospho-4-hydroxy-L-threonine => 4-Hydroxy-L-threonine + hydrogenphosphate  (cytosol)
   Genes: ERR1022437.contigs.RAST.CDS.2901

5. Pyridoxamine Kinase (PYDAMK), EC 2.7.1.35
   ATP + Pyridoxamine => ADP + proton + Pyridoxamine 5-phosphate  (cytosol)
   Genes: ERR1022437.contigs.RAST.CDS.2621

6. Pyridoxal Kinase (PYDXK), EC 2.7.1.35
   ATP + Pyridoxal => ADP + proton + Pyridoxal 5-phosphate  (cytosol)
   Genes: ERR1022437.contigs.RAST.CDS.2621

7. Pyridoxine Kinase (PYDXNK), EC 2.7.1.35
   ATP + Pyridoxine => ADP + proton + Pyridoxine 5-phosphate  (cytosol)
   Genes: ERR1022437.contigs.RAST.CDS.2621

Genes: ERR1022437.contigs.RAST.CDS.2901, ERR1022437.contigs.RAST.CDS.3045, ERR1022437.contigs.RAST.CDS.1555, ERR1022437.contigs.RAST.CDS.2443, ERR1022437.contigs.RAST.CDS.2444, ERR1022437.contigs.RAST.CDS.2621